Organism: Halomonas huangheensis. Proteins placed by automatic annotation (unreviewed entries).

Sub-pathway: XMP from IMP
Step 1 of 1: IMP dehydrogenase (EC 1.1.1.205). Genes: guaB (BJB45_01955, W1N4Q9)
  IMP + NAD(+) + H2O = XMP + NADH + H(+) [RHEA:11708]

Pathway: XMP biosynthesis via de novo pathway (purine metabolism) in Halomonas huangheensis.
